Organism: Digitaria exilis
Source: MapMan bin assignment (PLAZA 5.0)

Genes assigned to this bin (2):
- Dexi2B01G0036000
- DexiUA01G0027230

MapMan bin: RNA processing > messenger ribonucleoparticle (mRNP) export > mRNP remodeling > regulatory factor (LNO1)
Identifier: 16.10.3.3
Parent bin: RNA processing > messenger ribonucleoparticle (mRNP) export > mRNP remodeling
